A KEGG organism pathway
Organism: Suicoccus acidiformans (Prokaryotes > Bacteria > Bacilli > Suicoccus)
Projected from a reference pathway through KEGG orthologs, so not all of it need apply to this organism.

Reactions
- Phenylpyruvate <=> L-Phenylalanine. L-Phenylalanine + 2-Oxoglutarate <=> Phenylpyruvate + L-Glutamate (R00694, EC 2.6.1.1, 2.6.1.9). Catalysed by aspartate aminotransferase: CL176_10145; histidinol-phosphate aminotransferase: CL176_07155, CL176_11815.
- 2-Phenylacetamide => Phenylacetic acid. 2-Phenylacetamide + H2O <=> Phenylacetic acid + Ammonia (R02540, EC 3.5.1.4). Catalysed by amidase: CL176_06820, CL176_08690.

This pathway is Phenylalanine metabolism - Suicoccus acidiformans.
KEGG pathway abae00360
Class: Metabolism > Amino acid metabolism
